Organism: Homo sapiens
Evidence: text mining, prediction, high-throughput screens or automatic expansion of pathway diagrams; not curated as such by hand

Text-mined or predicted regulation:
1. Transcription factors without a cited paper, each regulates transcription of [this gene product]: ATF3, JUND, MAX, NR3C1, SIN3A [ENCODE-proximal]; CEBPA, CTCF, E2F4, EGR1, FOS, HNF4A, STAT1, TFAP2C, VDR [PAZAR, DoRothEA confidence D]; ETS1 [ENCODE-proximal, PAZAR, DoRothEA confidence D]; RARA, ZNF207 [ReMap, DoRothEA confidence D]

Target: RNF166
Identifier: Q96A37
Protein name: E3 ubiquitin-protein ligase RNF166